Organism: Paracoccus haematequi. Proteins placed by automatic annotation (unreviewed entries).

Sub-pathway: phenylpyruvate from prephenate
Step 1 of 1: prephenate dehydratase (EC 4.2.1.51). Genes: pheA (PARHAE_02360, A0A3S4CJV2)
  prephenate + H(+) = 3-phenylpyruvate + CO2 + H2O [RHEA:21648]

Pathway: L-phenylalanine biosynthesis (amino-acid biosynthesis) in Paracoccus haematequi.
